L-arginine biosynthesis in Algoriphagus halophilus

Class: Amino-acid biosynthesis. Proteins placed by automatic annotation (unreviewed entries).

Sub-pathway: N(2)-acetyl-L-ornithine from L-glutamate
Step 1 of 4: amino-acid N-acetyltransferase (EC 2.3.1.1); glutamate N-acetyltransferase (EC 2.3.1.35). Genes: argJ (SAMN05444394_2610, A0A1N6FP99)
  L-glutamate + acetyl-CoA = N-acetyl-L-glutamate + CoA + H(+) [RHEA:24292]
  N(2)-acetyl-L-ornithine + L-glutamate = N-acetyl-L-glutamate + L-ornithine [RHEA:15349]
Step 2 of 4: acetylglutamate kinase (EC 2.7.2.8). Genes: argB (SAMN05444394_1463, A0A1N6DWF3), argB (SAMN05444394_2613, A0A1N6FPK2)
  N-acetyl-L-glutamate + ATP = N-acetyl-L-glutamyl 5-phosphate + ADP [RHEA:14629]
Step 3 of 4: N-acetyl-gamma-glutamyl-phosphate reductase (EC 1.2.1.38). Genes: argC (SAMN05444394_1460, A0A1N6DWD1), argC (SAMN05444394_2611, A0A1N6FPJ7)
  N-acetyl-L-glutamate 5-semialdehyde + phosphate + NADP(+) = N-acetyl-L-glutamyl 5-phosphate + NADPH + H(+) [RHEA:21588]
Step 4 of 4: acetylornithine transaminase (EC 2.6.1.11). Genes: argD (SAMN05444394_2612, A0A1N6FPJ5)
  N(2)-acetyl-L-ornithine + 2-oxoglutarate = N-acetyl-L-glutamate 5-semialdehyde + L-glutamate [RHEA:18049]

Sub-pathway: carbamoyl phosphate from bicarbonate
Step 1 of 1: carbamoyl-phosphate synthase (glutamine-hydrolyzing) (EC 6.3.5.5). Genes: carA (SAMN05444394_4143, A0A1N6HYJ8)
  hydrogencarbonate + L-glutamine + 2 ATP + H2O = carbamoyl phosphate + L-glutamate + 2 ADP + phosphate + 2 H(+) [RHEA:18633]
  L-glutamine + H2O = L-glutamate + NH4(+) [RHEA:15889]

Sub-pathway: L-arginine from L-ornithine and carbamoyl phosphate
Step 3 of 3: argininosuccinate lyase (EC 4.3.2.1). Genes: argH (SAMN05444394_1465, A0A1N6DWJ0)
  2-(N(omega)-L-arginino)succinate = fumarate + L-arginine [RHEA:24020]

Not placed at a step:
Member: N-succinylornithine carbamoyltransferase (EC 2.1.3.11). Genes: argF' (SAMN05444394_1462, A0A1N6DWE5)
  N(2)-succinyl-L-ornithine + carbamoyl phosphate = N(2)-succinyl-L-citrulline + phosphate + H(+) [RHEA:25884]
Other members. Genes: SAMN05444394_1459 (A0A1N6DW42)
